A KEGG organism pathway
Organism: Petaurus breviceps papuanus (sugar glider) (Eukaryotes > Animals > Mammals > other Metatheria)
Projected from a reference pathway through KEGG orthologs, so not all of it need apply to this organism.

Interactions and regulation (reference wiring, genes placed by orthology):
* Acetylcholine activates CHRM1 group (CHRM1, CHRM2, CHRM3, CHRM4, CHRM5).
* L-Adrenaline/L-Noradrenaline activates ADRA1A group (ADRA1A, ADRA1B, ADRA1D, ADRA2A, ADRA2B, ADRA2C, ADRB1, ADRB2, ADRB3).
* Dopamine activates DRD1 group (DRD1, DRD2, DRD3, DRD4, DRD5).
* GHRL activates GHSR.
* POMC activates MC2R/MC3R/MC4R.
* F2/PLG activates F2R group (F2R, F2RL1, F2RL2, F2RL3).
* UTS2 activates 138159033 [UTS2R].
* 138150953 [AVP] activates AVPR1A/AVPR1B/AVPR2.
* Anandamide/2-Arachidonoylglycerol activates CNR1/CNR2.
* 2-Acetyl-1-alkyl-sn-glycero-3-phosphocholine activates PTAFR.
* IAPP/138163380 [CALC] activates CALCR/CALCRL.
* CRH/UCN3 activates CRHR1.
* Calcitonin activates CALCR/CALCRL.
* LYPD6 group (LYPD6, LYPD6B, LYNX1, 138155882 [LYNX1]) activates CHRNA1 group (CHRNA1, CHRNA2, CHRNA3, CHRNA4, CHRNA5, CHRNA6, CHRNA7, CHRNA9, CHRNA10, CHRNB1, CHRNB2, CHRNB3, CHRNB4, CHRND, CHRNE, CHRNG).
* N-Acetylaspartylglutamate activates GRIN1 group (GRIN1, GRIN2A, GRIN2B, GRIN2C, GRIN2D, GRIN3A, GRIN3B).
* 4-Aminobutanoate activates GABRA3 group (GABRA3, GABRA5, GABRA6, GABRA1, GABRA2, GABRA4, GABRB3, GABRB2, GABRB1, GABRD, GABRG3, GABRG2, GABRG1, GABRP, GABRR1, GABRR3, GABRQ, 138142143 [GABRE], 138143850 [GABRR]).
* Acetylcholine activates CHRNA1 group.
* Serotonin activates HTR1E group (HTR1E, HTR1B, HTR1D, HTR1F, HTR1A, HTR2A, HTR2C, HTR2B, HTR4, HTR5A, HTR6, HTR7, 138146090 [HTR5]).
* Histamine activates HRH1 group (HRH1, HRH2, HRH3, 138157277 [HRH3]).
* MLN activates MLNR.
* NPVF activates NPFFR1/NPFFR2.
* PRLH activates PRLHR.
* GNRH1/138150933 [GNRH] activates GNRHR/138162751 [GNRHR].
* TRH activates TRHR.
* GIP activates GIPR.
* GCG activates GCGR.
* GCG activates GLP1R/GLP2R.
* ATP/UTP/ADP activates P2RX2 group (P2RX2, P2RX4, P2RX5, P2RX6, 138163651 [P2RX3]).
* L-Glutamate activates GRIA1 group (GRIA1, GRIA2, GRIA3, GRIA4, GRIK1, GRIK2, GRIK3, GRIK4, GRIK5, GRID2, GRIN1, GRIN2A, GRIN2B, GRIN2C, GRIN2D, GRIN3A, GRIN3B).
* L-Aspartate activates GRIA1 group.
* L-Cysteate activates GRIA1 group.
* L-Homocysteic acid activates GRIA1 group.
* APELA activates APLNR/138156264 [APLNR].
* AGT activates AGTR1/AGTR2.
* APLN activates APLNR/138156264 [APLNR].
* PPY activates NPY1R group (NPY1R, NPY2R, NPY4R2, NPY5R).
* NPB activates NPBWR1/NPBWR2.
* NPS activates NPSR1.
* FSHB/CGA activates FSHR.
* CGA/138173351 [LHB] activates LHCGR.
* TSHB/CGA activates TSHR.
* GPHB5 activates TSHR.
* Melatonin activates GPR50/MTNR1A/MTNR1B.
* 1-Acyl-sn-glycerol 3-phosphate activates LPAR1 group (LPAR1, LPAR2, LPAR3, 138141717 [LPAR4], 138153693 [LPAR1]).
* PTH activates PTH1R/PTH2R.
* ADCYAP1 activates ADCYAP1R1.
* Glycine activates GLRA1 group (GLRA1, GLRA2, GLRA3, GLRB).
* beta-Alanine activates GLRA1 group.
* Taurine activates GLRA1 group.
* N-Arachidonyldopamine activates TRPV1.
* NMB/GRP/138172917 [GRP] activates NMBR/GRPR/BRS3.
* KNG1 activates BDKRB1/BDKRB2.
* C3 activates C3AR1.
* Bombesin activates NMBR/GRPR/BRS3.
* NTS activates NTSR1.
* POMC/PDYN activates OPRD1/OPRK1/OPRM1.
* Morphine activates OPRD1/OPRK1/OPRM1.
* Endomorphin-1/Endomorphin-2 activates OPRD1/OPRK1/OPRM1.
* Prostaglandin E2 activates PTGER1 group (PTGER1, PTGER2, PTGER4, 138165238 [PTGER3]).
* Sphingosine 1-phosphate/Sphinganine 1-phosphate activates S1PR1 group (S1PR1, S1PR2, S1PR4, S1PR5).
* Leukotriene B4 activates LTB4R2.
* N-Oleoyldopamine activates TRPV1.
* Anandamide activates TRPV1.
* Porphyrin activates TSPO2/TSPO/138151561 [TSPO].
* Palmitoylethanolamide activates TRPV1.
* C5 activates C5AR1.
* CCK activates CCKAR/CCKBR.
* Lipoxin A4 activates 138154653 [FPRL].
* SST activates SSTR1 group (SSTR1, SSTR2, SSTR3, SSTR4, SSTR5).
* Prostaglandin F2alpha activates PTGFR.
* Thromboxane A2 activates TBXA2R.
* AGT activates MAS1.
* RLN3/INSL3/138163133 [RLN1_2] activates RXFP1/138171388 [RXFP3].
* L-Glutamate/L-Aspartate/L-Cysteate activates GRM1 group (GRM1, GRM2, GRM4, GRM5, GRM6, GRM7, 138160368 [GRM8]).
* 138152771 [GH] activates GHR.
* Cortisol activates NR3C1.
* Triiodothyronine/Thyroxine activates THRA/THRB.
* EDN1/EDN3 activates EDNRA.
* GAL activates GALR1.
* SPX activates GALR1.
* TAC1 activates TACR1.
* TAC1 activates TACR2.
* TAC3 activates TACR3.
* Adenosine activates ADORA1/ADORA2B.
* ATP/UTP/ADP activates P2RY2 group (P2RY2, P2RY1, P2RY4, LPAR6, P2RY8, P2RY11, P2RY13, 138141717 [LPAR4]).
* Leukotriene C4/Leukotriene D4/Leukotriene E4 activates CYSLTR1/CYSLTR2.
* 4-Aminobutanoate activates GABBR1/GABBR2/GPR156.
* LEP activates 138165260 [LEPR].
* PRL activates PRLR.
* Progesterone activates PGRMC2/PGRMC1.
* Progesterone activates PAQR9.
* Progesterone activates PGRMC2/PGRMC1.

Genes:
* F2 (138163692): coagulation factor II (thrombin) [K01313; EC 3.4.21.5]
* PLG (138147797): plasminogen [K01315; EC 3.4.21.7]
* KNG1 (138157838): kininogen [K03898]
* F2R (138167418): coagulation factor II (thrombin) receptor [K03914]
* BDKRB1 (138174058): bradykinin receptor B1 [K03915]
* BDKRB2 (138174086): bradykinin receptor B2 [K03916]
* C3 (138157361): complement component 3 [K03990]
* C5 (138150382): complement component 5 [K03994]
* C3AR1 (138175646): C3a anaphylatoxin chemotactic receptor [K04009]
* C5AR1 (138161546): C5a anaphylatoxin chemotactic receptor 1 [K04010]
* CHRM1 (138144767): muscarinic acetylcholine receptor M1 [K04129]
* CHRM2 (138160638): muscarinic acetylcholine receptor M2 [K04130]
* CHRM3 (138143254): muscarinic acetylcholine receptor M3 [K04131]
* CHRM4 (138163878): muscarinic acetylcholine receptor M4 [K04132]
* CHRM5 (138168390): muscarinic acetylcholine receptor M5 [K04133]
* ADRA1A (138145373): adrenergic receptor alpha-1A [K04135]
* ADRA1B (138172710): adrenergic receptor alpha-1B [K04136]
* ADRA1D (138144575): adrenergic receptor alpha-1D [K04137]
* ADRA2A (138169473): adrenergic receptor alpha-2A [K04138]
* ADRA2B (138151989): adrenergic receptor alpha-2B [K04139]
* ADRA2C (138148019): adrenergic receptor alpha-2C [K04140]
* ADRB1 (138169504): adrenergic receptor beta-1 [K04141]
* ADRB2 (138172618): adrenergic receptor beta-2 [K04142]
* ADRB3 (138151835): adrenergic receptor beta-3 [K04143]
* DRD1 (138172630): dopamine receptor D1 [K04144]
* DRD2 (138154739): dopamine receptor D2 [K04145]
* DRD3 (138147515): dopamine receptor D3 [K04146]
* DRD4 (138176995): dopamine receptor D4 [K04147]
* HRH1 (138158050): histamine receptor H1 [K04149]
* HRH2 (138172603): histamine receptor H2 [K04150]
* HRH3 (138149483): histamine receptor H3 [K04151]
* 138157277: histamine receptor H3 [K04151]
* HTR1E (138143829): 5-hydroxytryptamine receptor 1 [K04153]
* HTR1B (138145359): 5-hydroxytryptamine receptor 1 [K04153]
* HTR1D (138154612): 5-hydroxytryptamine receptor 1 [K04153]
* HTR1F (138165525): 5-hydroxytryptamine receptor 1 [K04153]
* HTR1A (138167274): 5-hydroxytryptamine receptor 1 [K04153]
* HTR2A (138142557): 5-hydroxytryptamine receptor 2 [K04157]
* HTR2C (138143921): 5-hydroxytryptamine receptor 2 [K04157]
* HTR2B (138173270): 5-hydroxytryptamine receptor 2 [K04157]
* HTR4 (138172617): 5-hydroxytryptamine receptor 4 [K04160]
* 138146090: 5-hydroxytryptamine receptor 5 [K04161]
* HTR5A (138158811): 5-hydroxytryptamine receptor 5 [K04161]
* HTR6 (138154303): 5-hydroxytryptamine receptor 6 [K04162]
* HTR7 (138169602): 5-hydroxytryptamine receptor 7 [K04163]
* AGTR1 (138174404): angiotensin II receptor type 1 [K04166]
* AGTR2 (138143924): angiotensin II receptor type 2 [K04167]
* NMBR (138152987): neuromedin B receptor [K04168]
* GRPR (138171131): gastrin-releasing peptide receptor [K04169]
* BRS3 (138150610): bombesin receptor subtype-3 [K04170]
* 138154653: formyl peptide receptor-like [K04173]
* 138156264: apelin receptor [K04174]
* APLNR (138163927): apelin receptor [K04174]
* CCKAR (138150374): cholecystokinin A receptor [K04194]
* CCKBR (138176925): cholecystokinin B receptor [K04195]
* EDNRA (138175137): endothelin receptor type A [K04197]
* MC2R (138170014): melanocortin 2 receptor [K04200]
* MC3R (138149605): melanocortin 3 receptor [K04201]
* MC4R (138171289): melanocortin 4 receptor [K04202]
* NPY1R (138168740): neuropeptide Y receptor type 1 [K04204]
* NPY2R (138174850): neuropeptide Y receptor type 2 [K04205]
* NPY4R2 (138145456): neuropeptide Y receptor type 4 [K04206]
* NPY5R (138168513): neuropeptide Y receptor type 5 [K04207]
* NTSR1 (138149494): neurotensin receptor 1 [K04211]
* OPRD1 (138153961): delta-type opioid receptor [K04213]
* OPRK1 (138170541): kappa-type opioid receptor [K04214]
* OPRM1 (138147270): mu-type opioid receptor [K04215]
* SSTR1 (138156830): somatostatin receptor 1 [K04217]
* SSTR2 (138152568): somatostatin receptor 2 [K04218]
* SSTR3 (138156745): somatostatin receptor 3 [K04219]
* SSTR4 (138151930): somatostatin receptor 4 [K04220]
* SSTR5 (138177430): somatostatin receptor 5 [K04221]
* TACR1 (138151744): tachykinin receptor 1 [K04222]
* TACR2 (138148737): tachykinin receptor 2 [K04223]
* TACR3 (138169779): tachykinin receptor 3 [K04224]
* AVPR1A (138155454): arginine vasopressin receptor 1A [K04226]
* AVPR1B (138150948): arginine vasopressin receptor 1B [K04227]
* AVPR2 (138177317): arginine vasopressin receptor 2 [K04228]
* OXTR (138158090): oxytocin receptor [K04229]
* GALR1 (138166452): galanin receptor 1 [K04230]
* F2RL1 (138167419): coagulation factor II (thrombin) receptor-like 1 [K04234]
* F2RL2 (138167417): coagulation factor II (thrombin) receptor-like 2 [K04235]
* F2RL3 (138172346): coagulation factor II (thrombin) receptor-like 3 [K04236]
* HCRTR2 (138148026): hypocretin (orexin) receptor 2 [K04239]
* NPFFR1 (138148568): neuropeptide FF receptor 1 [K04240]
* 138159033: urotensin 2 receptor [K04241]
* FSHR (138148934): follicle stimulating hormone receptor [K04247]
* LHCGR (138148932): lutropin-choriogonadotropic hormone receptor [K04248]
* TSHR (138164477): thyrotropin receptor [K04249]
* PTGER1 (138157375): prostaglandin E receptor 1 [K04258]
* PTGER2 (138156794): prostaglandin E receptor 2 [K04259]
* 138165238: prostaglandin E2 receptor EP3 subtype-like isoform X1 [K04260]
* PTGER4 (138167398): prostaglandin E receptor 4 [K04261]
* PTGFR (138176362): prostaglandin F receptor [K04262]
* TBXA2R (138160262): thromboxane A2 receptor [K04264]
* ADORA1 (138151117): adenosine receptor A1 [K04265]
* ADORA2B (138162434): adenosine receptor A2b [K04267]
* P2RY2 (138148244): P2Y purinoceptor 2 [K04269]
* P2RY1 (138157698): P2Y purinoceptor 1 [K04270]
* P2RY4 (138141640): P2Y purinoceptor 4 [K04271]
* LPAR6 (138142584): lysophosphatidic acid receptor 6 [K04273]
* 138141717: lysophosphatidic acid receptor 4 [K04275]
* CNR1 (138143843): cannabinoid receptor 1 [K04277]
* CNR2 (138154209): cannabinoid receptor 2 [K04278]
* PTAFR (138153849): platelet-activating factor receptor [K04279]
* 138162751: gonadotropin-releasing hormone receptor [K04280]
* GNRHR (138174763): gonadotropin-releasing hormone receptor [K04280]
* TRHR (138155723): thyrotropin-releasing hormone receptor [K04282]
* GHSR (138157887): growth hormone secretagogue receptor [K04284]
* GPR50 (138142107): melatonin receptor type 1A [K04285]
* MTNR1A (138170273): melatonin receptor type 1A [K04285]
* MTNR1B (138154911): melatonin receptor type 1B [K04286]
* S1PR1 (138162941): sphingosine 1-phosphate receptor 1 [K04288]
* 138153693: lysophosphatidic acid receptor 1 [K04289]
* LPAR1 (138160097): lysophosphatidic acid receptor 1 [K04289]
* LPAR2 (138157510): lysophosphatidic acid receptor 2 [K04291]
* S1PR2 (138157492): sphingosine 1-phosphate receptor 2 [K04292]
* S1PR4 (138174171): sphingosine 1-phosphate receptor 4 [K04293]
* LPAR3 (138166171): lysophosphatidic acid receptor 3 [K04294]
* S1PR5 (138157477): sphingosine 1-phosphate receptor 5 [K04295]
* LTB4R2 (138168943): leukotriene B4 receptor 2 [K04297]
* MAS1 (138147901): proto-oncogene Mas [K04303]
* RXFP1 (138168240): relaxin family peptide receptor 1 [K04306]
* PRLHR (138169531): prolactin releasing hormone receptor [K04314]
* MCHR1 (138172979): melanin-concentrating hormone receptor 1 [K04320]
* CYSLTR1 (138141715): cysteinyl leukotriene receptor 1 [K04322]
* CYSLTR2 (138142582): cysteinyl leukotriene receptor 2 [K04323]
* CALCR (138158298): calcitonin receptor [K04576]
* CALCRL (138143315): calcitonin receptor-like [K04577]
* CRHR1 (138152761): corticotropin releasing hormone receptor 1 [K04578]
* GIPR (138161537): gastric inhibitory polypeptide receptor [K04580]
* GLP1R (138150164): glucagon-like peptide 1 receptor [K04581]
* GLP2R (138152272): glucagon-like peptide 2 receptor [K04582]
* GCGR (138142935): glucagon receptor [K04583]
* GHRHR (138158528): growth hormone releasing hormone receptor [K04584]
* PTH1R (138167162): parathyroid hormone receptor 1 [K04585]
* PTH2R (138151582): parathyroid hormone receptor 2 [K04586]
* ADCYAP1R1 (138158529): pituitary adenylate cyclase-activating polypeptide type I receptor [K04587]
* SCTR (138146080): secretin receptor [K04588]
* VIPR1 (138167128): vasoactive intestinal peptide receptor 1 [K04589]
* GRM1 (138147329): metabotropic glutamate receptor 1 [K04603]
* GRM5 (138148351): metabotropic glutamate receptor 5 [K04604]
* GRM2 (138167037): metabotropic glutamate receptor 2 [K04605]
* GRM4 (138150091): metabotropic glutamate receptor 4 [K04607]
* GRM6 (138177202): metabotropic glutamate receptor 6 [K04608]
* GRM7 (138158095): metabotropic glutamate receptor 7 [K04609]
* 138160368: metabotropic glutamate receptor 8 [K04610]
* GABBR1 (138149919): gamma-aminobutyric acid type B receptor [K04615]
* GABBR2 (138158561): gamma-aminobutyric acid type B receptor [K04615]
* GPR156 (138147465): gamma-aminobutyric acid type B receptor-like [K04617]
* CHRNA1 (138146513): nicotinic acetylcholine receptor alpha-1 [K04803]
* CHRNA2 (138149083): nicotinic acetylcholine receptor alpha-2 [K04804]
* CHRNA3 (138148727): nicotinic acetylcholine receptor alpha-3 [K04805]
* CHRNA4 (138149513): nicotinic acetylcholine receptor alpha-4 [K04806]
* CHRNA5 (138148621): nicotinic acetylcholine receptor alpha-5 [K04807]
* CHRNA6 (138151821): nicotinic acetylcholine receptor alpha-6 [K04808]
* CHRNA7 (138169059): nicotinic acetylcholine receptor alpha-7 [K04809]
* CHRNA9 (138174688): nicotinic acetylcholine receptor alpha-9 [K04810]
* CHRNA10 (138143382): nicotinic acetylcholine receptor alpha-10 [K04811]
* CHRNB1 (138173962): nicotinic acetylcholine receptor beta-1 [K04812]
* CHRNB2 (138153637): nicotinic acetylcholine receptor beta-2 [K04813]
* CHRNB3 (138151822): nicotinic acetylcholine receptor beta-3 [K04814]
* CHRNB4 (138148728): nicotinic acetylcholine receptor beta-4 [K04815]
* CHRND (138162275): nicotinic acetylcholine receptor delta [K04816]
* CHRNE (138142188): nicotinic acetylcholine receptor epsilon [K04817]
* CHRNG (138162019): nicotinic acetylcholine receptor gamma [K04818]
* NMUR1 (138173198): neuromedin U receptor 1 [K05052]
* NMUR2 (138172568): neuromedin U receptor 2 [K05053]
* MCHR2 (138153339): melanin-concentrating hormone receptor 2 [K05054]
* 138165260: leptin receptor-like [K05062]
* GHR (138167410): growth hormone receptor [K05080]
* PRLR (138167366): prolactin receptor [K05081]
* GABRA3 (138142115): gamma-aminobutyric acid receptor subunit alpha [K05175]
* GABRA5 (138149729): gamma-aminobutyric acid receptor subunit alpha [K05175]
* GABRA6 (138172543): gamma-aminobutyric acid receptor subunit alpha [K05175]
* GABRA1 (138172695): gamma-aminobutyric acid receptor subunit alpha [K05175]
* GABRA2 (138174974): gamma-aminobutyric acid receptor subunit alpha [K05175]
* GABRA4 (138174975): gamma-aminobutyric acid receptor subunit alpha [K05175]
* GABRB3 (138149730): gamma-aminobutyric acid receptor subunit beta [K05181]
* GABRB2 (138172697): gamma-aminobutyric acid receptor subunit beta [K05181]
* GABRB1 (138174979): gamma-aminobutyric acid receptor subunit beta [K05181]
* GABRD (138153836): gamma-aminobutyric acid receptor subunit delta [K05184]
* 138142143: gamma-aminobutyric acid receptor subunit epsilon [K05185]
* GABRG3 (138149727): gamma-aminobutyric acid receptor subunit gamma [K05186]
* GABRG2 (138172694): gamma-aminobutyric acid receptor subunit gamma [K05186]
* GABRG1 (138174894): gamma-aminobutyric acid receptor subunit gamma [K05186]
* GABRP (138172515): gamma-aminobutyric acid receptor subunit pi [K05189]
* GABRR1 (138143847): gamma-aminobutyric acid receptor subunit rho [K05190]
* 138143850: gamma-aminobutyric acid receptor subunit rho [K05190]
* GABRR3 (138171171): gamma-aminobutyric acid receptor subunit rho [K05190]
* GABRQ (138142116): gamma-aminobutyric acid receptor subunit theta [K05192]
* GLRA1 (138172570): glycine receptor alpha-1 [K05193]
* GLRA2 (138171210): glycine receptor alpha-2 [K05194]
* GLRA3 (138170437): glycine receptor alpha-3 [K05195]
* GLRB (138175197): glycine receptor beta [K05196]
* GRIA1 (138172747): glutamate receptor 1 [K05197]
* GRIA2 (138175200): glutamate receptor 2 [K05198]
* GRIA3 (138150634): glutamate receptor 3 [K05199]
* GRIA4 (138154684): glutamate receptor 4 [K05200]
* GRIK1 (138151396): glutamate receptor, ionotropic kainate 1 [K05201]
* GRIK2 (138153030): glutamate receptor, ionotropic kainate 2 [K05202]
* GRIK3 (138146217): glutamate receptor, ionotropic kainate 3 [K05203]
* GRIK4 (138147675): glutamate receptor, ionotropic kainate 4 [K05204]
* GRIK5 (138161888): glutamate receptor, ionotropic kainate 5 [K05205]
* GRID2 (138169272): glutamate receptor delta-2 subunit [K05207]
* GRIN1 (138149370): glutamate receptor ionotropic, NMDA 1 [K05208]
* GRIN2A (138159387): glutamate receptor ionotropic, NMDA 2A [K05209]
* GRIN2B (138171957): glutamate receptor ionotropic, NMDA 2B [K05210]
* GRIN2C (138152547): glutamate receptor ionotropic, NMDA 2C [K05211]
* GRIN2D (138173376): glutamate receptor ionotropic, NMDA 2D [K05212]
* GRIN3A (138163160): glutamate receptor ionotropic, NMDA 3A [K05213]
* GRIN3B (138172316): glutamate receptor ionotropic, NMDA 3B [K05214]
* P2RX2 (138163415): P2X purinoceptor 2 [K05216]
* 138163651: P2X purinoceptor 3 [K05217]
* P2RX4 (138156165): P2X purinoceptor 4 [K05218]
* P2RX5 (138157614): P2X purinoceptor 5 [K05219]
* P2RX6 (138171354): P2X purinoceptor 6 [K05221]
* TRPV1 (138157906): transient receptor potential cation channel subfamily V member 1 [K05222]
* NMB (138168624): neuromedin B [K05223]
* GRP (138171646): gastrin-releasing peptide [K05224]
* 138172917: gastrin-releasing peptide [K05224]
* APLN (138167664): apelin [K05225]
* CCK (138161585): cholecystokinin [K05226]
* EDN3 (138149465): endothelin-3 [K05227]
* POMC (138149251): proopiomelanocortin [K05228]
* PPY (138143092): pancreatic polypeptide [K05234]
* NTS (138166603): neurotensin [K05235]
* SST (138157830): somatostatin [K05237]
* TAC1 (138165973): tachykinin 1 [K05239]
* TAC3 (138156258): tachykinin 3 [K05240]
* 138150953: arginine vasopressin [K05242]
* GAL (138144700): galanin [K05244]
* UTS2 (138154547): urotensin 2 [K05248]
* FSHB (138163414): follitropin subunit beta [K05250]
* TSHB (138162162): thyrotropin subunit beta [K05251]
* GNRH1 (138146240): gonadotropin-releasing hormone [K05252]
* 138150933: gonadotropin-releasing hormone [K05252]
* TRH (138158397): thyrotropin-releasing hormone [K05253]
* GHRL (138158338): ghrelin [K05254]
* CRH (138170602): corticotropin-releasing hormone [K05256]
* UCN3 (138165835): urocortin 2/3 [K05257]
* GIP (138143085): gastric inhibitory polypeptide [K05258]
* GCG (138155011): glucagon [K05259]
* PTH (138163392): parathyroid hormone [K05261]
* ADCYAP1 (138170423): pituitary adenylate cyclase-activating polypeptide [K05262]
* MLN (138150084): motilin [K05265]
* MLNR (138142545): motilin receptor [K05266]
* NPB (138142928): preproneuropeptide B [K05267]
* NPBWR1 (138170253): neuropeptides B/W receptor 1 [K05268]
* PRLH (138173230): prolactin-releasing peptide [K05269]
* LEP (138160443): leptin [K05424]
* 138152771: growth hormone [K05438]
* PRL (138166479): prolactin [K05439]
* THRA (138150795): thyroid hormone receptor alpha [K05547]
* TSPO2 (138150337): translocator protein [K05770]
* 138151561: translocator protein [K05770]
* TSPO (138173031): translocator protein [K05770]
* NR3C1 (138172807): glucocorticoid receptor [K05771]
* DRD5 (138150573): dopamine receptor D5 [K05840]
* IAPP (138175596): islet amyloid polypeptide [K08039]
* THRB (138161693): thyroid hormone receptor beta [K08362]
* KISS1R (138172246): KISS1 receptor [K08374]
* NPFFR2 (138169428): neuropeptide FF receptor 2 [K08375]
* NPSR1 (138158456): neuropeptide S receptor [K08376]
* NPBWR2 (138149644): neuropeptides B/W receptor 2 [K08377]
* P2RY8 (138149848): P2Y purinoceptor 8 [K08386]
* P2RY11 (138157496): P2Y purinoceptor 11 [K08387]
* P2RY13 (138174435): P2Y purinoceptor 13 [K08388]
* 138171388: relaxin-3 receptor 1-like [K08397]
* 138173351: lutropin subunit beta [K08521]
* CGA (138143794): glycoprotein hormones alpha chain [K08522]
* AGT (138143655): angiotensinogen [K09821]
* 138163380: calcitonin [K12332]
* PDYN (138141830): proenkephalin B (prodynorphin) [K15840]
* EDN1 (138171719): endothelin-1 [K16366]
* PGRMC2 (138163785): membrane-associated progesterone receptor component [K17278]
* PGRMC1 (138172418): membrane-associated progesterone receptor component [K17278]
* 138163133: relaxin 1/2 [K21998]
* INSL3 (138142910): insulin-like 3 [K21999]
* RLN3 (138157393): relaxin 3 [K22000]
* APELA (138168837): apelin receptor early endogenous ligand [K25355]
* LYPD6 (138145078): Ly-6/uPAR domain-containing protein 6 [K25367]
* LYPD6B (138145081): Ly-6/uPAR domain-containing protein 6B [K25368]
* 138155882: Ly-6/neurotoxin-like protein 1 [K25369]
* LYNX1 (138155890): Ly-6/neurotoxin-like protein 1 [K25369]
* GPHB5 (138164022): glycoprotein hormone beta-5 [K25484]
* NPS (138172028): neuropeptide S [K25691]
* NPVF (138161582): pro-FMRFamide-related neuropeptide VF [K25692]
* SPX (138175620): spexin [K25694]
* PAQR9 (138174385): membrane progestin receptor epsilon [K26170]
* OGFRL1 (138148119): opioid growth factor receptor [K27951]
* OGFR (138149496): opioid growth factor receptor [K27951]

Name of this pathway: Neuroactive ligand-receptor interaction - Petaurus breviceps papuanus (sugar glider)
KEGG pathway pbrv04080
Class: Environmental Information Processing > Signaling molecules and interaction
